Organism: Erithacus rubecula. Proteins placed by automatic annotation (unreviewed entries).

Other members. Genes: Cyp7a1 (ERIRUB_R00546, A0A7K7G828)

Pathway: bile acid biosynthesis (lipid metabolism) in Erithacus rubecula.
